Slc41a2
Organism: Mus musculus (translated from human by orthology)
Evidence: text mining, prediction, high-throughput screens or automatic expansion of pathway diagrams; not curated as such by hand
Identifier: Q8BYR8
Protein name: Solute carrier family 41 member 2

Text-mined or predicted regulation:
1. Transcription factors without a cited paper, each regulates transcription of Slc41a2: Batf [ENCODE-proximal]; Cbx2, Prdm1, Spib [ReMap, DoRothEA confidence D]; Cebpa, Ctcf, Egr1, Foxa1, Hnf4a, Mitf, Stat1, Tfap2c [PAZAR, DoRothEA confidence D]; Cebpb, Jun, Jund [ENCODE-distal]; Fos [ENCODE-distal, PAZAR, DoRothEA confidence D]; Gata2 [JASPAR, PAZAR, DoRothEA confidence C]; Gata3 [HOCOMOCO, PAZAR, DoRothEA confidence C]